NAD(+) biosynthesis in Amycolatopsis coloradensis

Class: Cofactor biosynthesis. Proteins placed by automatic annotation (unreviewed entries).

Sub-pathway: iminoaspartate from L-aspartate (oxidase route)
Step 1 of 1: L-aspartate oxidase (EC 1.4.3.16). Genes: BS329_38185 (A0A1R0KEU1)
  L-aspartate + O2 = iminosuccinate + H2O2 [RHEA:25876]

Sub-pathway: nicotinate D-ribonucleotide from nicotinate
Step 1 of 1: nicotinate phosphoribosyltransferase (EC 6.3.4.21). Genes: BS329_18690 (A0A1R0KRM3)
  5-phospho-alpha-D-ribose 1-diphosphate + nicotinate + ATP + H2O = nicotinate beta-D-ribonucleotide + ADP + phosphate + diphosphate [RHEA:36163]

Sub-pathway: quinolinate from L-kynurenine
Step 2 of 3: kynureninase (EC 3.7.1.3). Genes: kynU (BS329_18945, A0A1R0KRU6)
  L-kynurenine + H2O = anthranilate + L-alanine + H(+) [RHEA:16813]
  3-hydroxy-L-kynurenine + H2O = 3-hydroxyanthranilate + L-alanine + H(+) [RHEA:25143]

Sub-pathway: nicotinate D-ribonucleotide from quinolinate
Step 1 of 1: nicotinate-nucleotide diphosphorylase (carboxylating) (EC 2.4.2.19). Genes: BS329_38180 (A0A1R0KEU4)
  nicotinate beta-D-ribonucleotide + CO2 + diphosphate = quinolinate + 5-phospho-alpha-D-ribose 1-diphosphate + 2 H(+) [RHEA:12733]

Sub-pathway: deamido-NAD(+) from nicotinate D-ribonucleotide
Step 1 of 1: nicotinate-nucleotide adenylyltransferase (EC 2.7.7.18). Genes: nadD (BS329_33480, A0A1R0KHZ4)
  nicotinate beta-D-ribonucleotide + ATP + H(+) = deamido-NAD(+) + diphosphate [RHEA:22860]

Sub-pathway: NAD(+) from deamido-NAD(+) (L-Gln route)
Step 1 of 1: NAD(+) synthase (glutamine-hydrolyzing) (EC 6.3.5.1). Genes: nadE (BS329_23715, A0A1R0KQH2)
  deamido-NAD(+) + L-glutamine + ATP + H2O = L-glutamate + AMP + diphosphate + NAD(+) + H(+) [RHEA:24384]

Not placed at a step:
Other members. Genes: BS329_38190 (A0A1R0KEW2)
